A KEGG organism pathway
Organism: Chlorobium chlorochromatii (Prokaryotes > Bacteria > Chlorobiota > Chlorobium)
Genes are placed on KEGG's reference pathway by orthology. The organism may not use every step.

[Reaction sequence 1]
1) GTP => Formamidopyrimidine nucleoside triphosphate. GTP + H2O <=> Formamidopyrimidine nucleoside triphosphate (R00428, EC 3.5.4.16). Catalysed by GTP cyclohydrolase IA: Cag_0372.
2) Formamidopyrimidine nucleoside triphosphate => 2,5-Diaminopyrimidine nucleoside triphosphate. Formamidopyrimidine nucleoside triphosphate + H2O <=> 2,5-Diaminopyrimidine nucleoside triphosphate + Formate (R05046, EC 3.5.4.16). Catalysed by GTP cyclohydrolase IA: Cag_0372.
3) 2,5-Diaminopyrimidine nucleoside triphosphate <=> 2,5-Diamino-6-(5'-triphosphoryl-3',4'-trihydroxy-2'-oxopentyl)-amino-4-oxopyrimidine (R05048, EC 3.5.4.16). Catalysed by GTP cyclohydrolase IA: Cag_0372.
4) 2,5-Diamino-6-(5'-triphosphoryl-3',4'-trihydroxy-2'-oxopentyl)-amino-4-oxopyrimidine => 7,8-Dihydroneopterin 3'-triphosphate. 7,8-Dihydroneopterin 3'-triphosphate + H2O <=> 2,5-Diamino-6-(5'-triphosphoryl-3',4'-trihydroxy-2'-oxopentyl)-amino-4-oxopyrimidine (R04639, EC 3.5.4.16). Catalysed by GTP cyclohydrolase IA: Cag_0372.
5) 7,8-Dihydroneopterin 3'-triphosphate => 6-Carboxy-5,6,7,8-tetrahydropterin. 7,8-Dihydroneopterin 3'-triphosphate + H2O <=> 6-Carboxy-5,6,7,8-tetrahydropterin + Acetaldehyde + Triphosphate (R09959, EC 4.1.2.50). Catalysed by 6-pyruvoyltetrahydropterin/6-carboxytetrahydropterin synthase: Cag_0373, Cag_0421.
6) 6-Carboxy-5,6,7,8-tetrahydropterin => 7-Carboxy-7-carbaguanine. 6-Carboxy-5,6,7,8-tetrahydropterin <=> 7-Carboxy-7-carbaguanine + Ammonia (R10002, EC 4.3.99.3). Catalysed by 7-carboxy-7-deazaguanine synthase: Cag_0505.
7) 7-Carboxy-7-carbaguanine => 7-Cyano-7-carbaguanine. 2 ATP + Ammonia + 7-Carboxy-7-carbaguanine <=> 2 AMP + 2 Diphosphate + 7-Cyano-7-carbaguanine (R09978, EC 6.3.4.20). Catalysed by 7-cyano-7-deazaguanine synthase: Cag_1313.
8) 7-Cyano-7-carbaguanine => 7-Aminomethyl-7-carbaguanine. 7-Aminomethyl-7-carbaguanine + 2 NADP+ <=> 7-Cyano-7-carbaguanine + 2 NADPH + 2 H+ (R07605, EC 1.7.1.13). Catalysed by 7-cyano-7-deazaguanine reductase: Cag_1759.

[Reaction sequence 2]
1) GTP => Formamidopyrimidine nucleoside triphosphate. Reaction R00428 (Cag_0372), as in step 1 of reaction sequence 1.
2) Formamidopyrimidine nucleoside triphosphate => 2,5-Diaminopyrimidine nucleoside triphosphate. Reaction R05046 (Cag_0372), as in step 2 of reaction sequence 1.
3) 2,5-Diaminopyrimidine nucleoside triphosphate => 2,5-Diamino-6-(5'-triphosphoryl-3',4'-trihydroxy-2'-oxopentyl)-amino-4-oxopyrimidine. Reaction R05048 (Cag_0372), as in step 3 of reaction sequence 1.
4) 2,5-Diamino-6-(5'-triphosphoryl-3',4'-trihydroxy-2'-oxopentyl)-amino-4-oxopyrimidine => 7,8-Dihydroneopterin 3'-triphosphate. Reaction R04639 (Cag_0372), as in step 4 of reaction sequence 1.
5) 7,8-Dihydroneopterin 3'-triphosphate => 6-Pyruvoyltetrahydropterin. 7,8-Dihydroneopterin 3'-triphosphate <=> 6-Pyruvoyltetrahydropterin + Triphosphate (R04286, EC 4.2.3.12). Catalysed by 6-pyruvoyltetrahydropterin/6-carboxytetrahydropterin synthase: Cag_0373, Cag_0421.
6) 6-Pyruvoyltetrahydropterin => L-threo-Tetrahydrobiopterin. L-threo-Tetrahydrobiopterin + 2 NADP+ <=> 6-Pyruvoyltetrahydropterin + 2 NADPH + 2 H+ (R09990, EC 1.1.1.325). Catalysed by sepiapterin reductase: Cag_0693.

[Reaction sequence 3 (genes listed for only part of it)]
1) GTP => Formamidopyrimidine nucleoside triphosphate. Reaction R00428 (Cag_0372), as in step 1 of reaction sequence 1.
2) Formamidopyrimidine nucleoside triphosphate => 2,5-Diaminopyrimidine nucleoside triphosphate. Reaction R05046 (Cag_0372), as in step 2 of reaction sequence 1.
3) 2,5-Diaminopyrimidine nucleoside triphosphate => 2,5-Diamino-6-(5'-triphosphoryl-3',4'-trihydroxy-2'-oxopentyl)-amino-4-oxopyrimidine. Reaction R05048 (Cag_0372), as in step 3 of reaction sequence 1.
4) 2,5-Diamino-6-(5'-triphosphoryl-3',4'-trihydroxy-2'-oxopentyl)-amino-4-oxopyrimidine => 7,8-Dihydroneopterin 3'-triphosphate. Reaction R04639 (Cag_0372), as in step 4 of reaction sequence 1.
5) 7,8-Dihydroneopterin 3'-triphosphate => Dihydroneopterin phosphate. Reaction R04638. No gene is listed for this step.
6) Dihydroneopterin phosphate => 7,8-Dihydroneopterin. Reaction R04621. No gene is listed for this step.
- Alternative to steps 5-6: 7,8-Dihydroneopterin 3'-triphosphate => 7,8-Dihydroneopterin. 7,8-Dihydroneopterin 3'-triphosphate + 3 H2O <=> 7,8-Dihydroneopterin + 3 Orthophosphate (R04620, EC 3.1.3.1). Catalysed by alkaline phosphatase: Cag_0787.
7) 7,8-Dihydroneopterin => 6-(Hydroxymethyl)-7,8-dihydropterin. 7,8-Dihydroneopterin <=> Glycolaldehyde + 6-(Hydroxymethyl)-7,8-dihydropterin (R03504, EC 4.1.2.25). Catalysed by 7,8-dihydroneopterin aldolase/epimerase/oxygenase: Cag_0233.
8) 6-(Hydroxymethyl)-7,8-dihydropterin => 6-Hydroxymethyl-7,8-dihydropterin diphosphate. ATP + 6-(Hydroxymethyl)-7,8-dihydropterin <=> AMP + 6-Hydroxymethyl-7,8-dihydropterin diphosphate (R03503, EC 2.7.6.3). Catalysed by 2-amino-4-hydroxy-6-hydroxymethyldihydropteridine diphosphokinase: Cag_0230.
9) From the product of step 7: 6-(Hydroxymethyl)-7,8-dihydropterin => Dihydropteroate. 6-(Hydroxymethyl)-7,8-dihydropterin + 4-Aminobenzoate <=> Dihydropteroate + H2O (R03066, EC 2.5.1.15). Catalysed by dihydropteroate synthase: Cag_0420.
10) From the product of step 8: 6-Hydroxymethyl-7,8-dihydropterin diphosphate => Dihydropteroate. 6-Hydroxymethyl-7,8-dihydropterin diphosphate + 4-Aminobenzoate <=> Diphosphate + Dihydropteroate (R03067, EC 2.5.1.15). Catalysed by dihydropteroate synthase: Cag_0420.
11) Dihydropteroate => Dihydrofolate. ATP + Dihydropteroate + L-Glutamate <=> ADP + Orthophosphate + Dihydrofolate (R02237, EC 6.3.2.12, 6.3.2.17). Catalysed by dihydrofolate synthase / folylpolyglutamate synthase: Cag_0458.
12) Dihydrofolate <=> Tetrahydrofolate. Reaction R00936 or R00939. No gene is listed for this step.

[Further reactions]
- GTP => 2,5-Diamino-6-(5-phospho-D-ribosylamino)pyrimidin-4(3H)-one. GTP + 4 H2O <=> Formate + 2,5-Diamino-6-(5-phospho-D-ribosylamino)pyrimidin-4(3H)-one + 2 Orthophosphate (R00425, EC 3.5.4.25). Catalysed by 3,4-dihydroxy 2-butanone 4-phosphate synthase / GTP cyclohydrolase II: Cag_1788.
- GTP => (8S)-3',8-Cyclo-7,8-dihydroguanosine 5'-triphosphate. GTP + S-Adenosyl-L-methionine + Reduced acceptor <=> (8S)-3',8-Cyclo-7,8-dihydroguanosine 5'-triphosphate + 5'-Deoxyadenosine + L-Methionine + Acceptor (R09394, EC 4.1.99.22). Catalysed by GTP 3',8-cyclase: Cag_1941.
- (8S)-3',8-Cyclo-7,8-dihydroguanosine 5'-triphosphate => Precursor Z. (8S)-3',8-Cyclo-7,8-dihydroguanosine 5'-triphosphate + H2O <=> Precursor Z + Diphosphate (R11372, EC 4.6.1.17). Catalysed by cyclic pyranopterin monophosphate synthase: Cag_1065.
- Adenylated molybdopterin => Molybdoenzyme molybdenum cofactor. Adenylated molybdopterin + Molybdate <=> Molybdoenzyme molybdenum cofactor + AMP + H2O (R09735, EC 2.10.1.1). Catalysed by molybdopterin molybdotransferase: Cag_1064.
- 7,8-Dihydroneopterin => 7,8-Dihydroxanthopterin. 7,8-Dihydroneopterin + Oxygen <=> 7,8-Dihydroxanthopterin + Formate + Glycolaldehyde (R11037, EC 1.13.11.81). Catalysed by 7,8-dihydroneopterin aldolase/epimerase/oxygenase: Cag_0233.
- 7,8-Dihydroneopterin <=> 7,8-Dihydromonapterin (R11073, EC 5.1.99.8). Catalysed by 7,8-dihydroneopterin aldolase/epimerase/oxygenase: Cag_0233.
- Tetrahydrofolate <=> THF-L-glutamate. ATP + Tetrahydrofolate + L-Glutamate <=> ADP + Orthophosphate + THF-L-glutamate (R00942, EC 6.3.2.17). Catalysed by dihydrofolate synthase / folylpolyglutamate synthase: Cag_0458.
- 7,8-Dihydrobiopterin => Tetrahydrobiopterin. Tetrahydrobiopterin + NADP+ <=> 7,8-Dihydrobiopterin + NADPH + H+ (R11765, EC 1.5.1.33). Catalysed by pteridine reductase: Cag_0259.
- Molybdoenzyme molybdenum cofactor => Guanylyl molybdenum cofactor. Molybdoenzyme molybdenum cofactor + GTP <=> Guanylyl molybdenum cofactor + Diphosphate (R11581, EC 2.7.7.77). Catalysed by molybdenum cofactor guanylyltransferase: Cag_1060.
- Chorismate => 4-Amino-4-deoxychorismate. Chorismate + L-Glutamine <=> 4-Amino-4-deoxychorismate + L-Glutamate (R01716, EC 2.6.1.85). Catalysed by para-aminobenzoate synthetase / 4-amino-4-deoxychorismate lyase: Cag_0422.
- 4-Amino-4-deoxychorismate => 4-Aminobenzoate. 4-Amino-4-deoxychorismate <=> 4-Aminobenzoate + Pyruvate (R05553, EC 4.1.3.38). Catalysed by para-aminobenzoate synthetase / 4-amino-4-deoxychorismate lyase: Cag_0422.
- Biopterin => Tetrahydrobiopterin. Tetrahydrobiopterin + 2 NADP+ <=> Biopterin + 2 NADPH + 2 H+ (R01812, EC 1.5.1.33). Catalysed by pteridine reductase: Cag_0259.
- Biopterin => 7,8-Dihydrobiopterin. 7,8-Dihydrobiopterin + NADP+ <=> Biopterin + NADPH + H+ (R12644, EC 1.5.1.33). Catalysed by pteridine reductase: Cag_0259.
- THF-polyglutamate <=> THF-polyglutamate. ATP + THF-polyglutamate(n) + L-Glutamate <=> ADP + Orthophosphate + THF-polyglutamate(n+1) (R04241, EC 6.3.2.17). Catalysed by dihydrofolate synthase / folylpolyglutamate synthase: Cag_0458.

[Compounds on the reference map, across all species]
GTP; Tetrahydrofolate; 5-Phospho-alpha-D-ribose 1-diphosphate; 4-Hydroxybenzoate; Chorismate; Glycolaldehyde; Dihydrobiopterin; Tetrahydrobiopterin; Dihydrofolate; Folate; 4-Aminobenzoate; Sepiapterin; Dihydropteroate; 5,6,7,8-Tetrahydromethanopterin; 6-(Hydroxymethyl)-7,8-dihydropterin; 2,5-Diamino-6-(5-phospho-D-ribosylamino)pyrimidin-4(3H)-one; Pyrimidodiazepine; 7,8-Dihydrobiopterin; THF-polyglutamate; 6-Pyruvoyltetrahydropterin; 6-Lactoyl-5,6,7,8-tetrahydropterin; 6-Hydroxymethyl-7,8-dihydropterin diphosphate; 7,8-Dihydroneopterin; 7,8-Dihydroneopterin 3'-triphosphate; Formamidopyrimidine nucleoside triphosphate; 2,5-Diaminopyrimidine nucleoside triphosphate; Molybdopterin; Dihydroneopterin phosphate; Neopterin; 7,8-Dihydromethanopterin; 2,5-Diamino-6-(5'-triphosphoryl-3',4'-trihydroxy-2'-oxopentyl)-amino-4-oxopyrimidine; Biopterin; THF-L-glutamate; 4-Amino-4-deoxychorismate; 4a-Hydroxytetrahydrobiopterin; 7-Cyano-7-carbaguanine; 7-Aminomethyl-7-carbaguanine; Molybdoenzyme molybdenum cofactor; Precursor Z; Tetrahydrosarcinapterin; Adenylated molybdopterin; Guanylyl molybdenum cofactor; 6-Carboxy-5,6,7,8-tetrahydropterin; 7-Carboxy-7-carbaguanine; L-threo-Tetrahydrobiopterin; 4-(beta-D-Ribofuranosyl)aniline 5'-phosphate; N-[(7,8-Dihydropterin-6-yl)methyl]-4-(beta-D-ribofuranosyl)aniline 5'-phosphate; 7,8-Dihydroneopterin 2'-phosphate; 7,8-Dihydroneopterin 2',3'-cyclic phosphate; 5,6,7,8-Tetrahydromonapterin; 7,8-Dihydromonapterin; 7,8-Dihydroxanthopterin; 7,8-Dihydromonapterin 3'-triphosphate; 4-(beta-D-Ribofuranosyl)phenol 5'-phosphate; (8S)-3',8-Cyclo-7,8-dihydroguanosine 5'-triphosphate; Cytidylyl molybdenum cofactor; Thio-molybdenum cofactor; 6-(1'-Hydroxy-2'-oxopropyl)-tetrahydropterin

Name of this pathway: Folate biosynthesis - Chlorobium chlorochromatii
KEGG pathway cch00790
Class: Metabolism > Metabolism of cofactors and vitamins

[Modules complete in this genome]
- L-threo-Tetrahydrobiopterin biosynthesis, GTP => L-threo-BH4 (M00843)
- PreQ1 biosynthesis, GTP => 7-Aminomethyl-7-deazaguanine (M00988)

[Related pathways]
- Purine metabolism; Phenylalanine, tyrosine and tryptophan biosynthesis; One carbon pool by folate; Methane metabolism
